7,8-dihydroneopterin triphosphate biosynthesis in Conchiformibius steedae

Class: Cofactor biosynthesis. Proteins placed by automatic annotation (unreviewed entries).

Sub-pathway: 7,8-dihydroneopterin triphosphate from GTP
Step 1 of 1: GTP cyclohydrolase I (EC 3.5.4.16). Genes: folE2 (EII21_05365, A0A3P2A7V2)
  GTP + H2O = 7,8-dihydroneopterin 3'-triphosphate + formate + H(+) [RHEA:17473]
